One subsystem of EMBL GEMs Gulbenkiania indica DSM 17901, a genome-scale metabolic model of Gulbenkiania indica DSM 17901: 5 reactions and 5 genes.
The model file names no subsystems; reactions are grouped by the subsystem or pathway that their identifiers have in BiGG, VMH, KEGG or MetaCyc, so a group may be only a fragment of its pathway.

reaction | equation | compartment | EC | gene rule | PMID
3-hydroxyacyl-CoA dehydratase (3-hydroxyisobutyryl-CoA) (mitochondria) | H2O + 2-Methylprop-2-enoyl-CoA → (S)-3-Hydroxyisobutyryl-CoA | cytosol | 4.2.1.17 | - | -
2 Methylprop 2 enoyl CoA  2 Methylbut 2 enoyl CoA | H2O + Trans-2-Methylbut-2-enoyl-CoA ⇌ (S)-3-Hydroxy-2-methylbutyryl-CoA | cytosol | 4.2.1.17 | WP_055434076.1 or WP_055434345.1 | -
3 hydroxyacyl CoA dehydrogenase  2 Methylacetoacetyl CoA | NAD+ + (S)-3-Hydroxy-2-methylbutyryl-CoA ⇌ H+ + NADH + 2-Methyl-3-acetoacetyl-CoA | cytosol | 1.1.1.35 | WP_055433695.1 | -
2-Methylacetyl-CoA thiolase | CoA + 2-Methyl-3-acetoacetyl-CoA → Acetyl-CoA + Propanoyl-CoA | cytosol | 2.3.1.9 | WP_054286041.1 or WP_055433651.1 | -
2-oxoisovalerate dehydrogenase (acylating; 3-methyl-2-oxopentanoate) | (S)-3-Methyl-2-oxopentanoate + CoA + NAD+ → CO2 + NADH + 2-Methylbutanoyl-CoA | cytosol | 1.2.1.25 | - | -

Subsystem: Valine, leucine and isoleucine degradation